# RABGGTB
Organism: Homo sapiens

Predicted complexes listed under this subunit:
- RABGGTB, PGBD5, RABGGTA [hu.MAP]
- RABGGTB, PGBD5, PPP1R16A [hu.MAP]
- PXN, RABGGTB, PGBD5, PPP1R16A [hu.MAP]
- RABGGTB, PTAR1, PGBD5, PPP1R16A [hu.MAP]
- RABGGTB, PGBD5, PPP1R16A, FBXL20 [hu.MAP]
- PIP5K1C, RABGGTB, PIP5K1A, NRXN3 [hu.MAP]
- PIP5K1C, RABGGTB, PIP5K1A, NRXN3 [hu.MAP]
- RABGGTB, PGBD5, RABGGTA, PPP1R16A [hu.MAP]
- RABGGTB, INPP5A, PGBD5, PPP1R16A [hu.MAP3]
- PALM, RABGGTB, PTAR1, PGBD5, RABGGTA [hu.MAP2]
- RABGGTB, NCOA1, PTAR1, PGBD5, PPP1R16A [hu.MAP]
- RABGGTB, INPP5A, PGBD5, RAB7B, PPP1R16A [hu.MAP3]
- RABGGTB, INPP5A, RABGGTA, RAB7B, PPP1R16A [hu.MAP3]
- RABGGTB, PTP4A2, NCOA1, PTAR1, PGBD5, PPP1R16A [hu.MAP]
- RABGGTB, INPP5A, PGBD5, RABGGTA, RAB7B, PPP1R16A [hu.MAP3]
- PXN, RABGGTB, PTP4A2, NCOA1, PTAR1, PGBD5, PPP1R16A, FBXL20 [hu.MAP]
- PIP5K1C, PALM, RAP2A, RABGGTB, NCOA1, BORA, FAM131B, PGBD5, PPP1R16A, PIP5K1A, UBE2Z [hu.MAP2]